Aminobenzoate degradation - Dolosigranulum pigrum
KEGG pathway dpm00627
Organism: Dolosigranulum pigrum (Prokaryotes > Bacteria > Bacilli > Dolosigranulum)
The steps and any description are KEGG's general ones. This genome's genes are matched to them by orthology.
Class: Metabolism > Xenobiotics biodegradation and metabolism

[Reactions]
* Benzoyl phosphate => Benzoate. Benzoyl phosphate + H2O <=> Benzoate + Orthophosphate (R01421, EC 3.6.1.7). Catalysed by acylphosphatase: FNV33_04770.
* Benzamide => Benzoate. Benzamide + H2O <=> Benzoate + Ammonia (R05590, EC 3.5.1.4). Catalysed by amidase: FNV33_01315, FNV33_01390.
